# Taurine and hypotaurine metabolism - Verrucomicrobia bacterium S94
KEGG pathway vbs00430
Organism: Verrucomicrobia bacterium S94 (Prokaryotes > Bacteria > Verrucomicrobiota > unclassified Verrucomicrobia)
Genes are placed on KEGG's reference pathway by orthology. The organism may not use every step.
Class: Metabolism > Metabolism of other amino acids

## Phosphate acetyltransferase-acetate kinase pathway, acetyl-CoA => acetate (module M00579, complete in this genome)
1. Acetyl-CoA <=> Acetyl phosphate. Acetyl-CoA + Orthophosphate <=> CoA + Acetyl phosphate (R00230, EC 2.3.1.8). Catalysed by phosphate acetyltransferase: EGM51_10295.
2. Acetyl phosphate <=> Acetate. ATP + Acetate <=> ADP + Acetyl phosphate (R00315, EC 2.7.2.1). Catalysed by acetate kinase: EGM51_09395, EGM51_09400.

## Modules complete in this genome
  Phosphate acetyltransferase-acetate kinase pathway, acetyl-CoA => acetate (M00579)
